Photosynthesis > photophosphorylation > chlororespiration > NADH dehydrogenase-like (NDH) complex > subcomplex B > component PnsB3/NDF4
Citrus clementina, MapMan bin assignment (PLAZA 5.0)

Identifier: 1.1.8.1.3.3
Parent bin: Photosynthesis > photophosphorylation > chlororespiration > NADH dehydrogenase-like (NDH) complex > subcomplex B

Genes assigned to this bin (1):
- LOC18036887 (photosynthetic NDH subunit of subcomplex B 3, chloroplastic)
